A KEGG organism pathway
Organism: Pelobacter propionicus (Prokaryotes > Bacteria > Thermodesulfobacteriota > Pelobacter)
Derived from the reference map by orthology, which does not show that the pathway is active here.

Reaction sequence 1
1. UDP-glucose => UDP-glucuronate. UDP-glucose + H2O + 2 NAD+ <=> UDP-glucuronate + 2 NADH + 2 H+ (R00286, EC 1.1.1.22). Catalysed by UDPglucose 6-dehydrogenase: Ppro_1022.
2. UDP-glucuronate <=> UDP-D-galacturonate (R01385, EC 5.1.3.6). Catalysed by UDP-glucuronate 4-epimerase: Ppro_3406.

Further reactions
- GDP-mannose <=> GDP-L-galactose (R00889, EC 5.1.3.18). Catalysed by GDP-D-mannose 3', 5'-epimerase: Ppro_3571.
- D-Glucuronolactone <=> D-Glucarate. D-Glucuronolactone + NAD+ + 2 H2O <=> D-Glucarate + NADH + H+ (R02957, EC 1.2.1.3). Catalysed by aldehyde dehydrogenase (NAD+): Ppro_2352.
- 2,5-Dioxopentanoate <=> 2-Oxoglutarate. 2,5-Dioxopentanoate + NADP+ + H2O <=> 2-Oxoglutarate + NADPH + H+ (R00264, EC 1.2.1.3). Catalysed by aldehyde dehydrogenase (NAD+): Ppro_2352.
- GDP-mannose <=> GDP-L-gulose (R07672, EC 5.1.3.18). Catalysed by GDP-D-mannose 3', 5'-epimerase: Ppro_3571.
- GDP-L-gulose <=> GDP-L-galactose (R07673, EC 5.1.3.-). Catalysed by GDP-D-mannose 3', 5'-epimerase: Ppro_3571.

The pathway described above: Ascorbate and aldarate metabolism - Pelobacter propionicus
KEGG pathway ppd00053
Class: Metabolism > Carbohydrate metabolism

Modules complete in this genome
- UDP-GlcA/GalA biosynthesis, UDP-Glc => UDP-GlcA => UDP-GalA (M00999)
